MapMan bin: Coenzyme metabolism > pyridoxalphosphate biosynthesis > salvage biosynthetic pathway
Species: Cucumis sativus L.
Database: MapMan bin assignment (PLAZA 5.0)
Identifier: 7.7.2
Parent bin: Coenzyme metabolism > pyridoxalphosphate biosynthesis
Child terms with annotated genes: Coenzyme metabolism > pyridoxalphosphate biosynthesis > salvage biosynthetic pathway > pyridoxal kinase (SNO1/SOS4) (1)

Coenzyme metabolism > pyridoxalphosphate biosynthesis > salvage biosynthetic pathway > pyridoxal kinase (SNO1/SOS4) (1):
- CsaV3_3G021680
